One carbon pool by folate - Parasphingopyxis algicola
KEGG pathway palg00670
Organism: Parasphingopyxis algicola (Prokaryotes > Bacteria > Alphaproteobacteria > Parasphingopyxis)
Projected from a reference pathway through KEGG orthologs, so not all of it need apply to this organism.
Class: Metabolism > Metabolism of cofactors and vitamins

## C1-unit interconversion, prokaryotes (module M00140, partly present)
1) Tetrahydrofolate <=> 5,10-Methylenetetrahydrofolate. 5,10-Methylenetetrahydrofolate + Glycine + H2O <=> Tetrahydrofolate + L-Serine (R00945, EC 2.1.2.1). Catalysed by glycine hydroxymethyltransferase: HFP57_04985.
2) 5,10-Methylenetetrahydrofolate <=> 5,10-Methenyltetrahydrofolate. 5,10-Methylenetetrahydrofolate + NADP+ <=> 5,10-Methenyltetrahydrofolate + NADPH (R01220, EC 1.5.1.5). Catalysed by methylenetetrahydrofolate dehydrogenase (NADP+) / methenyltetrahydrofolate cyclohydrolase: folD (HFP57_11215).
3) 5,10-Methenyltetrahydrofolate <=> 10-Formyltetrahydrofolate. 5,10-Methenyltetrahydrofolate + H2O <=> 10-Formyltetrahydrofolate + H+ (R01655, EC 3.5.4.9). Catalysed by methylenetetrahydrofolate dehydrogenase (NADP+) / methenyltetrahydrofolate cyclohydrolase: folD.
4) 10-Formyltetrahydrofolate <=> Tetrahydrofolate. Reaction R00943. No gene is listed for this step.

## Methionine degradation (module M00035, partly present)
1) L-Methionine => S-Adenosyl-L-methionine. Orthophosphate + Diphosphate + S-Adenosyl-L-methionine <=> ATP + L-Methionine + H2O (R00177, EC 2.5.1.6). Catalysed by S-adenosylmethionine synthetase: HFP57_09150.
2) S-Adenosyl-L-methionine => S-Adenosyl-L-homocysteine. Reaction R04858. No gene is listed for this step.
3) S-Adenosyl-L-homocysteine => L-Homocysteine. S-Adenosyl-L-homocysteine + H2O <=> Adenosine + L-Homocysteine (R00192, EC 3.13.2.1). Catalysed by adenosylhomocysteinase: HFP57_03930.
4) L-Serine + L-Homocysteine => L-Cystathionine. Reaction R01290. No gene is listed for this step.

## Further reactions
Choline => Betaine aldehyde. Choline + Acceptor <=> Betaine aldehyde + Reduced acceptor (R01025, EC 1.1.99.1). Catalysed by choline dehydrogenase: HFP57_07715.
5-Methyltetrahydrofolate <=> Tetrahydrofolate. 5-Methyltetrahydrofolate + L-Homocysteine <=> Tetrahydrofolate + L-Methionine (R00946, EC 2.1.1.13). Catalysed by 5-methyltetrahydrofolate--homocysteine methyltransferase: metH (HFP57_08690), HFP57_08695.
Tetrahydrofolate <=> 5,10-Methylenetetrahydrofolate. [Protein]-S8-aminomethyldihydrolipoyllysine + Tetrahydrofolate <=> Dihydrolipoylprotein + 5,10-Methylenetetrahydrofolate + Ammonia (R04125, EC 2.1.2.10). Catalysed by glycine cleavage system T protein (aminomethyltransferase): gcvT (HFP57_05310).
5,10-Methylenetetrahydrofolate <=> Dihydrofolate. dUMP + 5,10-Methylenetetrahydrofolate <=> Dihydrofolate + dTMP (R02101, EC 2.1.1.45). Catalysed by thymidylate synthase: HFP57_17180.
Dihydrofolate <=> Tetrahydrofolate. Tetrahydrofolate + NAD+ <=> Dihydrofolate + NADH + H+ (R00936, EC 1.5.1.3). Catalysed by dihydrofolate reductase: HFP57_17175.
Dihydrofolate <=> Tetrahydrofolate. Tetrahydrofolate + NADP+ <=> Dihydrofolate + NADPH + H+ (R00939, EC 1.5.1.3). Catalysed by dihydrofolate reductase: HFP57_17175.
5,10-Methylenetetrahydrofolate => 5-Methyltetrahydrofolate. 5-Methyltetrahydrofolate + NAD+ <=> 5,10-Methylenetetrahydrofolate + NADH + H+ (R07168, EC 1.5.1.54). Catalysed by methylenetetrahydrofolate reductase (NADH): metF (HFP57_08700).
5,10-Methenyltetrahydrofolate => Folinic acid. Folinic acid <=> 5,10-Methenyltetrahydrofolate + H2O (R02300, EC 2.1.2.10). Catalysed by glycine cleavage system T protein (aminomethyltransferase): gcvT.
Folinic acid => 5,10-Methenyltetrahydrofolate. ATP + Folinic acid + H+ <=> ADP + Orthophosphate + 5,10-Methenyltetrahydrofolate (R02301, EC 6.3.3.2). Catalysed by 5-formyltetrahydrofolate cyclo-ligase: HFP57_04725.
5,10-Methenyltetrahydrofolate => Tetrahydrofolate. 5'-Phosphoribosylglycinamide + 5,10-Methenyltetrahydrofolate + H2O <=> 5'-Phosphoribosyl-N-formylglycinamide + Tetrahydrofolate (R04326, EC 2.1.2.2). Catalysed by phosphoribosylglycinamide formyltransferase 1: HFP57_03155.
10-Formyltetrahydrofolate <=> Tetrahydrofolate. 10-Formyltetrahydrofolate + 5'-Phosphoribosylglycinamide <=> Tetrahydrofolate + 5'-Phosphoribosyl-N-formylglycinamide (R04325, EC 2.1.2.2). Catalysed by phosphoribosylglycinamide formyltransferase 1: HFP57_03155.
10-Formyltetrahydrofolate <=> Tetrahydrofolate. 10-Formyltetrahydrofolate + 1-(5'-Phosphoribosyl)-5-amino-4-imidazolecarboxamide <=> Tetrahydrofolate + 1-(5'-Phosphoribosyl)-5-formamido-4-imidazolecarboxamide (R04560, EC 2.1.2.3). Catalysed by phosphoribosylaminoimidazolecarboxamide formyltransferase / IMP cyclohydrolase: purH (HFP57_12110).
Folate => Tetrahydrofolate. Tetrahydrofolate + 2 NAD+ <=> Folate + 2 NADH + 2 H+ (R00937, EC 1.5.1.3). Catalysed by dihydrofolate reductase: HFP57_17175.
Folate => Tetrahydrofolate. Tetrahydrofolate + 2 NADP+ <=> Folate + 2 NADPH + 2 H+ (R00940, EC 1.5.1.3). Catalysed by dihydrofolate reductase: HFP57_17175.
Folate <=> Dihydrofolate. Dihydrofolate + NAD+ <=> Folate + NADH + H+ (R02235, EC 1.5.1.3). Catalysed by dihydrofolate reductase: HFP57_17175.
Folate <=> Dihydrofolate. Dihydrofolate + NADP+ <=> Folate + NADPH + H+ (R02236, EC 1.5.1.3). Catalysed by dihydrofolate reductase: HFP57_17175.

## Other genes on the map
HFP57_05300: aminomethyl-transferring glycine dehydrogenase subunit GcvPA [K00282; EC 1.4.4.2]
HFP57_05295: aminomethyl-transferring glycine dehydrogenase subunit GcvPB [K00283; EC 1.4.4.2]
lpdA (HFP57_08790): dihydrolipoyl dehydrogenase [K00382; EC 1.8.1.4]
lpdA (HFP57_14990): dihydrolipoyl dehydrogenase [K00382; EC 1.8.1.4]
gcvH (HFP57_05305): glycine cleavage system protein GcvH [K02437]

## Modules complete in this genome
Tetrahydrofolate biosynthesis, GTP => THF (M00126)
Glycine cleavage system (M00621)
